# Phenylalanine, tyrosine and tryptophan biosynthesis - Tenacibaculum jejuense
KEGG pathway tje00400
Organism: Tenacibaculum jejuense (Prokaryotes > Bacteria > Bacteroidota > Tenacibaculum)
Derived from the reference map by orthology, which does not show that the pathway is active here.
Class: Metabolism > Amino acid metabolism

[Tryptophan biosynthesis, chorismate => tryptophan (module M00023, complete in this genome)]
(1) Chorismate => Anthranilate. Chorismate + Ammonia <=> Anthranilate + Pyruvate + H2O (R00985, EC 4.1.3.27). Catalysed by anthranilate synthase component I: trpE (TJEJU_3133); anthranilate synthase component II: pabA (TJEJU_3132). Alternatively: Chorismate + L-Glutamine <=> Anthranilate + Pyruvate + L-Glutamate (R00986, EC 4.1.3.27). Catalysed by anthranilate synthase component I: trpE; anthranilate synthase component II: pabA.
(2) Anthranilate <=> N-(5-Phospho-D-ribosyl)anthranilate. N-(5-Phospho-D-ribosyl)anthranilate + Diphosphate <=> Anthranilate + 5-Phospho-alpha-D-ribose 1-diphosphate (R01073, EC 2.4.2.18). Catalysed by anthranilate phosphoribosyltransferase: trpD (TJEJU_3131).
(3) N-(5-Phospho-D-ribosyl)anthranilate <=> 1-(2-Carboxyphenylamino)-1-deoxy-D-ribulose 5-phosphate (R03509, EC 5.3.1.24). Catalysed by phosphoribosylanthranilate isomerase: trpF (TJEJU_3127).
(4) 1-(2-Carboxyphenylamino)-1-deoxy-D-ribulose 5-phosphate <=> Indoleglycerol phosphate. 1-(2-Carboxyphenylamino)-1-deoxy-D-ribulose 5-phosphate <=> Indoleglycerol phosphate + CO2 + H2O (R03508, EC 4.1.1.48). Catalysed by indole-3-glycerol phosphate synthase: trpC (TJEJU_3129).
(5) Indoleglycerol phosphate <=> L-Tryptophan. L-Serine + Indoleglycerol phosphate <=> L-Tryptophan + D-Glyceraldehyde 3-phosphate + H2O (R02722, EC 4.2.1.20). Catalysed by tryptophan synthase alpha chain: trpA (TJEJU_3123); tryptophan synthase beta chain: trpB (TJEJU_3125).

[Shikimate pathway, phosphoenolpyruvate + erythrose-4P => chorismate (module M00022, partly present)]
(1) Phosphoenolpyruvate + D-Erythrose 4-phosphate => 2-Dehydro-3-deoxy-D-arabino-heptonate 7-phosphate. Reaction R01826. No gene is listed for this step.
(2) 2-Dehydro-3-deoxy-D-arabino-heptonate 7-phosphate => 3-Dehydroquinate. 2-Dehydro-3-deoxy-D-arabino-heptonate 7-phosphate <=> 3-Dehydroquinate + Orthophosphate (R03083, EC 4.2.3.4). Catalysed by 3-dehydroquinate synthase: aroB (TJEJU_2377).
(3) 3-Dehydroquinate <=> 3-Dehydroshikimate. 3-Dehydroquinate <=> 3-Dehydroshikimate + H2O (R03084, EC 4.2.1.10). Catalysed by 3-dehydroquinate dehydratase II: aroQ (TJEJU_1981).
(4) 3-Dehydroshikimate <=> Shikimate. Reaction R02413. No gene is listed for this step.
(5) Shikimate => Shikimate 3-phosphate. ATP + Shikimate <=> ADP + Shikimate 3-phosphate (R02412, EC 2.7.1.71). Catalysed by shikimate kinase: aroK (TJEJU_2027).
(6) Shikimate 3-phosphate <=> 5-O-(1-Carboxyvinyl)-3-phosphoshikimate. Phosphoenolpyruvate + Shikimate 3-phosphate <=> Orthophosphate + 5-O-(1-Carboxyvinyl)-3-phosphoshikimate (R03460, EC 2.5.1.19). Catalysed by 3-phosphoshikimate 1-carboxyvinyltransferase: aroA (TJEJU_3587).
(7) 5-O-(1-Carboxyvinyl)-3-phosphoshikimate => Chorismate. 5-O-(1-Carboxyvinyl)-3-phosphoshikimate <=> Chorismate + Orthophosphate (R01714, EC 4.2.3.5). Catalysed by chorismate synthase: aroC (TJEJU_3343).

[Phenylalanine biosynthesis, chorismate => phenylpyruvate => phenylalanine (module M00024, partly present)]
(1) Chorismate <=> Prephenate (R01715, EC 5.4.99.5). Catalysed by chorismate mutase: aroGH (TJEJU_3683).
(2) Prephenate => Phenylpyruvate. Prephenate <=> Phenylpyruvate + H2O + CO2 (R01373, EC 4.2.1.51). Catalysed by prephenate dehydratase: pheA (TJEJU_3680).
(3) Phenylpyruvate <=> L-Phenylalanine. L-Phenylalanine + 2-Oxoglutarate <=> Phenylpyruvate + L-Glutamate (R00694, EC 2.6.1.1, 2.6.1.9). Catalysed by aspartate aminotransferase: aspC2 (TJEJU_2613), aspC (TJEJU_3740); histidinol-phosphate aminotransferase: hisC (TJEJU_2251).

[Tyrosine biosynthesis, chorismate => HPP => tyrosine (module M00025, partly present)]
(1) Chorismate <=> Prephenate. Reaction R01715 (aroGH), as in step 1 of module M00024.
(2) Prephenate <=> 3-(4-Hydroxyphenyl)pyruvate. Prephenate + NAD+ <=> 3-(4-Hydroxyphenyl)pyruvate + CO2 + NADH + H+ (R01728, EC 1.3.1.12). Catalysed by prephenate dehydrogenase: tyrA (TJEJU_3682).
(3) 3-(4-Hydroxyphenyl)pyruvate <=> L-Tyrosine. L-Tyrosine + 2-Oxoglutarate <=> 3-(4-Hydroxyphenyl)pyruvate + L-Glutamate (R00734, EC 2.6.1.1, 2.6.1.9). Catalysed by aspartate aminotransferase: aspC2, aspC; histidinol-phosphate aminotransferase: hisC.

[Further reactions]
* L-Arogenate => L-Phenylalanine. L-Arogenate <=> L-Phenylalanine + H2O + CO2 (R00691, EC 4.2.1.51). Catalysed by prephenate dehydratase: pheA.
* Indoleglycerol phosphate <=> Indole. Indoleglycerol phosphate <=> Indole + D-Glyceraldehyde 3-phosphate (R02340, EC 4.2.1.20). Catalysed by tryptophan synthase alpha chain: trpA; tryptophan synthase beta chain: trpB.
* Indole => L-Tryptophan. L-Serine + Indole <=> L-Tryptophan + H2O (R00674, EC 4.2.1.20). Catalysed by tryptophan synthase alpha chain: trpA; tryptophan synthase beta chain: trpB.
* L-Phenylalanine => L-Tyrosine. Tetrahydrobiopterin + L-Phenylalanine + Oxygen <=> Dihydrobiopterin + L-Tyrosine + H2O (R01795, EC 1.14.16.1). Catalysed by phenylalanine-4-hydroxylase: phhA (TJEJU_0591).

[Modules complete in this genome]
* Tryptophan biosynthesis, chorismate => tryptophan (M00023)
